MapMan bin: RNA processing > messenger ribonucleoparticle (mRNP) export > TREX/THO mRNP trafficking complex > THO subcomplex
Species: Schrenkiella parvula
Database: MapMan bin assignment (PLAZA 5.0)
Identifier: 16.10.1.1
Parent bin: RNA processing > messenger ribonucleoparticle (mRNP) export > TREX/THO mRNP trafficking complex
Child terms with annotated genes: RNA processing > messenger ribonucleoparticle (mRNP) export > TREX/THO mRNP trafficking complex > THO subcomplex > component THOC1/HPR1 (1); RNA processing > messenger ribonucleoparticle (mRNP) export > TREX/THO mRNP trafficking complex > THO subcomplex > component THOC2/Tho2 (1); RNA processing > messenger ribonucleoparticle (mRNP) export > TREX/THO mRNP trafficking complex > THO subcomplex > component THOC3/Tex1 (1); RNA processing > messenger ribonucleoparticle (mRNP) export > TREX/THO mRNP trafficking complex > THO subcomplex > component THOC5 (2); RNA processing > messenger ribonucleoparticle (mRNP) export > TREX/THO mRNP trafficking complex > THO subcomplex > component THOC6 (1); RNA processing > messenger ribonucleoparticle (mRNP) export > TREX/THO mRNP trafficking complex > THO subcomplex > component THOC7 (1)

RNA processing > messenger ribonucleoparticle (mRNP) export > TREX/THO mRNP trafficking complex > THO subcomplex > component THOC1/HPR1 (1):
- Sp6g33550

RNA processing > messenger ribonucleoparticle (mRNP) export > TREX/THO mRNP trafficking complex > THO subcomplex > component THOC2/Tho2 (1):
- Sp1g23110

RNA processing > messenger ribonucleoparticle (mRNP) export > TREX/THO mRNP trafficking complex > THO subcomplex > component THOC3/Tex1 (1):
- Sp6g17980

RNA processing > messenger ribonucleoparticle (mRNP) export > TREX/THO mRNP trafficking complex > THO subcomplex > component THOC5 (2):
- Sp1g34090
- Sp2g07660

RNA processing > messenger ribonucleoparticle (mRNP) export > TREX/THO mRNP trafficking complex > THO subcomplex > component THOC6 (1):
Sp3g32810

RNA processing > messenger ribonucleoparticle (mRNP) export > TREX/THO mRNP trafficking complex > THO subcomplex > component THOC7 (1):
Sp3g02010
